Organism: Gordonia alkanivorans CGMCC 6845. Proteins placed by automatic annotation (unreviewed entries).

Other members. Genes: V525_01805 (W9DJU8)

Pathway: dTDP-L-rhamnose biosynthesis (carbohydrate biosynthesis) in Gordonia alkanivorans CGMCC 6845.
